L-serine biosynthesis in Bartonella quintana str. Toulouse

Class: Amino-acid biosynthesis. Proteins placed by automatic annotation (unreviewed entries).

Sub-pathway: L-serine from 3-phospho-D-glycerate
Step 2 of 3: phosphoserine transaminase (EC 2.6.1.52). Genes: serC (BQ02790, A0A0H3M2A8)
  O-phospho-L-serine + 2-oxoglutarate = 3-phosphooxypyruvate + L-glutamate [RHEA:14329]
